One subsystem of AGORA2 Erysipelatoclostridium ramosum ERR2221231, a genome-scale metabolic model of Erysipelatoclostridium ramosum ERR2221231, version 2.01: 3 reactions and 6 genes.

1. biotin-carboxyl-carrier-protein:carbon-dioxide ligase (ADP-forming)
   Holocarboxylase (biotin covalent bound to Lys residue of apoC) + ATP + Bicarbonate -> ADP + Carboxybiotin-carboxyl-carrier protein + proton + hydrogenphosphate  (cytosol)
   Genes: (ERR2221231.contigs.RAST.CDS.346 or ERR2221231.contigs.RAST.CDS.537) and ERR2221231.contigs.RAST.CDS.502 and unknown gene and ERR2221231.contigs.RAST.CDS.503

2. dethiobiotin synthase, EC 6.3.3.3
   ATP + Carbon dioxide + 7,8-Diaminononanoate -> ADP + Dethiobiotin + 3 proton + hydrogenphosphate  (cytosol)
   Genes: ERR2221231.contigs.RAST.CDS.343

3. Biotin synthase, EC 2.8.1.6
   S-Adenosyl-L-methionine + Dethiobiotin + Sulfur -> Biotin + 5-Deoxyadenosine + proton + L-methionine  (cytosol)
   Genes: ERR2221231.contigs.RAST.CDS.344

Genes: ERR2221231.contigs.RAST.CDS.346, ERR2221231.contigs.RAST.CDS.537, ERR2221231.contigs.RAST.CDS.502, ERR2221231.contigs.RAST.CDS.503, ERR2221231.contigs.RAST.CDS.344, ERR2221231.contigs.RAST.CDS.343

Subsystem: Biotin metabolism